Chlorophyll biosynthesis in Oxynema acuminatum PCC 6304

Class: Porphyrin-containing compound metabolism. Proteins placed by automatic annotation (unreviewed entries).

Member: magnesium chelatase (EC 6.6.1.1). Genes: Oscil6304_2030 (K9TH12), Oscil6304_2330 (K9TIV9)
  protoporphyrin IX + Mg(2+) + ATP + H2O = Mg-protoporphyrin IX + ADP + phosphate + 3 H(+) [RHEA:13961]
Other members. Genes: Oscil6304_5032 (K9TR96)
